A KEGG organism pathway
Organism: Lentilactobacillus kefiri (Prokaryotes > Bacteria > Bacilli > Lentilactobacillus)
Projected from a reference pathway through KEGG orthologs, so not all of it need apply to this organism.

Interactions and regulation (reference wiring, genes placed by orthology):
DNL43_01695 [iscS]/DNL43_08950 [iscS] activates DNL43_08955 [thiI].
DNL43_08955 [thiI] binds DNL43_06390 [thiF].
thiS activates DNL43_06390 [thiF].

Genes:
DNL43_01695: cysteine desulfurase [K04487; EC 2.8.1.7]
DNL43_08950: cysteine desulfurase [K04487; EC 2.8.1.7]
DNL43_01630: tRNA 2-thiouridine(34) synthase MnmA [K00566; EC 2.8.1.13]
DNL43_08955: tRNA 4-thiouridine(8) synthase ThiI [K03151; EC 2.8.1.4]
thiS (DNL43_06395): thiamine biosynthesis protein ThiS [K03154]
DNL43_06390: sulfur carrier protein ThiS adenylyltransferase ThiF [K03148; EC 2.7.7.73]

The pathway described above: Sulfur relay system - Lentilactobacillus kefiri
KEGG pathway lkf04122
Class: Genetic Information Processing > Folding, sorting and degradation
